A KEGG organism pathway
Organism: Clostridium saccharolyticum WM1 (Prokaryotes > Bacteria > Clostridia > Lacrimispora)
Projected from a reference pathway through KEGG orthologs, so not all of it need apply to this organism.

Reaction sequence 1 (genes listed for only part of it):
Step 1: D-Glucose 1-phosphate => UDP-glucose. Reaction R00289. No gene is listed for this step.
Step 2: UDP-glucose => Amylose. Reaction R00292. No gene is listed for this step.
Step 3: From the substrate of step 1: D-Glucose 1-phosphate => ADP-glucose. ATP + D-Glucose 1-phosphate <=> Diphosphate + ADP-glucose (R00948, EC 2.7.7.27). Catalysed by glucose-1-phosphate adenylyltransferase: Closa_0120, Closa_0121.
Step 4: ADP-glucose => Amylose. ADP-glucose + Amylose <=> ADP + Amylose (R02421, EC 2.4.1.21). Catalysed by starch synthase: Closa_3225.
Step 5: Amylose <=> Starch (R02110, EC 2.4.1.18). Catalysed by 1,4-alpha-glucan branching enzyme: Closa_0126, Closa_3888.

Reaction sequence 2:
Step 1: Starch => D-Glucose 1-phosphate. Starch + Orthophosphate <=> Amylose + D-Glucose 1-phosphate (R02111, EC 2.4.1.1). Catalysed by glycogen phosphorylase: Closa_1028, Closa_2894; 4-alpha-glucanotransferase: Closa_3882.
Step 2: D-Glucose 1-phosphate <=> D-Glucose 6-phosphate (R08639, EC 5.4.2.2). Catalysed by phosphoglucomutase: Closa_0391, Closa_2990.

Further reactions:
Starch => Maltodextrin. Starch + n H2O <=> (n+1) Maltodextrin (R11261, EC 3.2.1.68). Catalysed by isoamylase: Closa_4120.
D-Glucose 1-phosphate => CDP-glucose. CTP + D-Glucose 1-phosphate <=> Diphosphate + CDP-glucose (R00956, EC 2.7.7.33). Catalysed by glucose-1-phosphate cytidylyltransferase: Closa_0494.
D-Glucose => D-Glucose 6-phosphate. ATP + D-Glucose <=> ADP + D-Glucose 6-phosphate (R00299, EC 2.7.1.2). Catalysed by glucokinase: Closa_0073, Closa_1915.
beta-D-Glucose 1-phosphate <=> D-Glucose 6-phosphate (R11310, EC 5.4.2.6). Catalysed by beta-phosphoglucomutase: Closa_0065.
D-Glucose 6-phosphate <=> D-Fructose 6-phosphate (R00771, EC 5.3.1.9). Catalysed by glucose-6-phosphate isomerase: Closa_0057; glucose-6-phosphate isomerase, archaeal: Closa_3015, Closa_3016.
alpha,alpha'-Trehalose 6-phosphate => D-Glucose + D-Glucose 6-phosphate. H2O + alpha,alpha'-Trehalose 6-phosphate <=> D-Glucose + D-Glucose 6-phosphate (R00837, EC 3.2.1.122, 3.2.1.93). Catalysed by trehalose-6-phosphate hydrolase: Closa_3360; maltose-6'-phosphate glucosidase: Closa_1254, Closa_3367.
alpha,alpha-Trehalose => alpha,alpha'-Trehalose 6-phosphate. alpha,alpha-Trehalose + Protein N(pi)-phospho-L-histidine <=> alpha,alpha'-Trehalose 6-phosphate + Protein histidine (R02780, EC 2.7.1.201). Catalysed by trehalose PTS system EIIBC or EIIBCA component: Closa_3361.
Cellobiose => D-Glucose. Cellobiose + H2O <=> 2 D-Glucose (R00306, EC 3.2.1.21). Catalysed by beta-glucosidase: Closa_3856.
Cellobiose => D-Glucose 1-phosphate + D-Glucose. Cellobiose + Orthophosphate <=> D-Glucose 1-phosphate + D-Glucose (R00952, EC 2.4.1.20). Catalysed by cellobiose phosphorylase: Closa_3861, Closa_1611.
Cellobiose => 6-Phospho-beta-D-glucosyl-(1,4)-D-glucose. Protein N(pi)-phospho-L-histidine + Cellobiose <=> Protein histidine + 6-Phospho-beta-D-glucosyl-(1,4)-D-glucose (R11172, EC 2.7.1.205). Catalysed by cellobiose PTS system EIIA component: Closa_0010, Closa_0434, Closa_0470, Closa_1511, Closa_3632; cellobiose PTS system EIIB component: Closa_0008, Closa_0435, Closa_0472, Closa_1512, Closa_3633; cellobiose PTS system EIIC component: Closa_0009, Closa_0436, Closa_0473, Closa_1513, Closa_3634.
6-Phospho-beta-D-glucosyl-(1,4)-D-glucose => D-Glucose 6-phosphate + D-Glucose. 6-Phospho-beta-D-glucosyl-(1,4)-D-glucose + H2O <=> D-Glucose + D-Glucose 6-phosphate (R00839, EC 3.2.1.86). Catalysed by 6-phospho-beta-glucosidase: Closa_0437, Closa_0471, Closa_3601; 6-phospho-beta-glucosidase: Closa_0011, Closa_2055, Closa_0474, Closa_1209.
Cellodextrin => Cellobiose + D-Glucose. Cellodextrin + (n-2) H2O <=> (n-2) D-Glucose + Cellobiose (R02887, EC 3.2.1.21). Catalysed by beta-glucosidase: Closa_3856.
Starch <=> Dextrin + Maltose (R02112, EC 3.2.1.133). Catalysed by cyclomaltodextrinase / maltogenic alpha-amylase / neopullulanase: Closa_0127.
Maltose => D-Glucose. Maltose + H2O <=> 2 D-Glucose (R00028, EC 3.2.1.20). Catalysed by alpha-glucosidase: Closa_4059.
Maltose => Maltose 6'-phosphate. Protein N(pi)-phospho-L-histidine + Maltose <=> Protein histidine + Maltose 6'-phosphate (R04111, EC 2.7.1.208). Catalysed by maltose/glucose PTS system EIICB component: Closa_1255, Closa_0977, Closa_1807, Closa_3368.
Maltose 6'-phosphate => D-Glucose + D-Glucose 6-phosphate. H2O + Maltose 6'-phosphate <=> D-Glucose + D-Glucose 6-phosphate (R00838, EC 3.2.1.122). Catalysed by maltose-6'-phosphate glucosidase: Closa_1254, Closa_3367.
Maltose => D-Glucose + Amylose. Amylose + n D-Glucose <=> n Maltose (R05196, EC 2.4.1.25). Catalysed by 4-alpha-glucanotransferase: Closa_3882.
Dextrin => D-Glucose. Dextrin + H2O <=> D-Glucose + Dextrin (R01791, EC 3.2.1.10). Catalysed by oligo-1,6-glucosidase: Closa_0872, Closa_0952.
Cyclomaltodextrin => Maltodextrin. Cyclomaltodextrin + H2O <=> Maltodextrin (R03122, EC 3.2.1.54). Catalysed by cyclomaltodextrinase / maltogenic alpha-amylase / neopullulanase: Closa_0127.
Maltodextrin => Maltose. Maltodextrin + H2O <=> Maltose (R11262, EC 3.2.1.133). Catalysed by cyclomaltodextrinase / maltogenic alpha-amylase / neopullulanase: Closa_0127.
Sucrose => D-Glucose + D-Fructose. Sucrose + H2O <=> D-Fructose + D-Glucose (R00801, EC 3.2.1.10, 3.2.1.20). Catalysed by oligo-1,6-glucosidase: Closa_0872, Closa_0952; alpha-glucosidase: Closa_4059.
D-Fructose => D-Fructose 6-phosphate. ATP + D-Fructose <=> ADP + D-Fructose 6-phosphate (R00760, EC 2.7.1.4). Catalysed by fructokinase: Closa_2874.
Sucrose <=> D-Fructose + D-Glucose 1-phosphate. Sucrose + Orthophosphate <=> D-Fructose + D-Glucose 1-phosphate (R00803, EC 2.4.1.7). Catalysed by sucrose phosphorylase: Closa_0589.
Sucrose => Sucrose 6-phosphate. Sucrose + Protein N(pi)-phospho-L-histidine <=> Sucrose 6-phosphate + Protein histidine (R00811, EC 2.7.1.211). Catalysed by sucrose PTS system EIIBCA or EIIBC component: Closa_3775.
Isomaltose => D-Glucose. Isomaltose + H2O <=> alpha-D-Glucose + D-Glucose (R01718, EC 3.2.1.10). Catalysed by oligo-1,6-glucosidase: Closa_0872, Closa_0952.
beta-D-Glucoside => D-Glucose. beta-D-Glucoside + H2O <=> D-Glucose + ROH (R03527, EC 3.2.1.21). Catalysed by beta-glucosidase: Closa_3856.

This pathway is Starch and sucrose metabolism - Clostridium saccharolyticum WM1.
KEGG pathway csh00500
Class: Metabolism > Carbohydrate metabolism

Modules complete in this genome:
Glycogen biosynthesis, glucose-1P => glycogen/starch (M00854)
